PpGpp biosynthesis in Acinetobacter kyonggiensis

Class: Purine metabolism. Proteins placed by automatic annotation (unreviewed entries).

Sub-pathway: ppGpp from GDP
Step 1 of 1: guanosine-3',5'-bis(diphosphate) 3'-diphosphatase (EC 3.1.7.2). Genes: SAMN05421643_10881 (A0A1H3J732)
  guanosine 3',5'-bis(diphosphate) + H2O = GDP + diphosphate + H(+) [RHEA:14253]
